Organism: Chromobacterium sinusclupearum. Proteins placed by automatic annotation (unreviewed entries).

Sub-pathway: phosphatidylethanolamine from CDP-diacylglycerol
Step 2 of 2: phosphatidylserine decarboxylase (EC 4.1.1.65). Genes: psd (C2134_17275, A0A2K4MKS4)
  a 1,2-diacyl-sn-glycero-3-phospho-L-serine + H(+) = a 1,2-diacyl-sn-glycero-3-phosphoethanolamine + CO2 [RHEA:20828]

Pathway: phosphatidylethanolamine biosynthesis (phospholipid metabolism) in Chromobacterium sinusclupearum.
